# Valine, leucine and isoleucine biosynthesis - Thermodesulfovibrio yellowstonii
KEGG pathway tye00290
Organism: Thermodesulfovibrio yellowstonii (Prokaryotes > Bacteria > Nitrospirota > Thermodesulfovibrio)
Derived from the reference map by orthology, which does not show that the pathway is active here.
Class: Metabolism > Amino acid metabolism

Valine/isoleucine biosynthesis, pyruvate => valine / 2-oxobutanoate => isoleucine (module M00019, complete in this genome)
(1) Pyruvate => (S)-2-Acetolactate. (S)-2-Acetolactate + CO2 <=> 2 Pyruvate (R00226, EC 2.2.1.6). Catalysed by acetolactate synthase I/II/III large subunit: ilvB (THEYE_A1275); acetolactate synthase I/III small subunit: ilvN (THEYE_A1276).
(2) (S)-2-Acetolactate <=> 3-Hydroxy-3-methyl-2-oxobutanoic acid (R05071, EC 1.1.1.86). Catalysed by ketol-acid reductoisomerase: ilvC (THEYE_A0653).
(3) 3-Hydroxy-3-methyl-2-oxobutanoic acid <=> (R)-2,3-Dihydroxy-3-methylbutanoate. (R)-2,3-Dihydroxy-3-methylbutanoate + NADP+ <=> 3-Hydroxy-3-methyl-2-oxobutanoic acid + NADPH + H+ (R04440, EC 1.1.1.86). Catalysed by ketol-acid reductoisomerase: ilvC.
- Alternative to steps 2-3: (S)-2-Acetolactate => (R)-2,3-Dihydroxy-3-methylbutanoate. (R)-2,3-Dihydroxy-3-methylbutanoate + NADP+ <=> (S)-2-Acetolactate + NADPH + H+ (R04439, EC 1.1.1.86). Catalysed by ketol-acid reductoisomerase: ilvC.
(4) (R)-2,3-Dihydroxy-3-methylbutanoate => 3-Methyl-2-oxobutanoic acid. (R)-2,3-Dihydroxy-3-methylbutanoate <=> 3-Methyl-2-oxobutanoic acid + H2O (R04441, EC 4.2.1.9). Catalysed by dihydroxy-acid dehydratase: ilvD (THEYE_A0862).
(5) 3-Methyl-2-oxobutanoic acid => L-Valine. L-Valine + 2-Oxoglutarate <=> 3-Methyl-2-oxobutanoic acid + L-Glutamate (R01214, EC 2.6.1.42). Catalysed by branched-chain amino acid aminotransferase: ilvE (THEYE_A1153).
(6) New starting compound: 2-Oxobutanoate => (S)-2-Aceto-2-hydroxybutanoate. Pyruvate + 2-Oxobutanoate <=> (S)-2-Aceto-2-hydroxybutanoate + CO2 (R08648, EC 2.2.1.6). Catalysed by acetolactate synthase I/II/III large subunit: ilvB; acetolactate synthase I/III small subunit: ilvN.
(7) (S)-2-Aceto-2-hydroxybutanoate <=> (R)-3-Hydroxy-3-methyl-2-oxopentanoate (R05069, EC 1.1.1.86). Catalysed by ketol-acid reductoisomerase: ilvC.
(8) (R)-3-Hydroxy-3-methyl-2-oxopentanoate <=> (R)-2,3-Dihydroxy-3-methylpentanoate. (R)-2,3-Dihydroxy-3-methylpentanoate + NADP+ <=> (R)-3-Hydroxy-3-methyl-2-oxopentanoate + NADPH + H+ (R05068, EC 1.1.1.86). Catalysed by ketol-acid reductoisomerase: ilvC.
(9) (R)-2,3-Dihydroxy-3-methylpentanoate => (S)-3-Methyl-2-oxopentanoic acid. (R)-2,3-Dihydroxy-3-methylpentanoate <=> (S)-3-Methyl-2-oxopentanoic acid + H2O (R05070, EC 4.2.1.9). Catalysed by dihydroxy-acid dehydratase: ilvD.
(10) (S)-3-Methyl-2-oxopentanoic acid => L-Isoleucine. L-Isoleucine + 2-Oxoglutarate <=> (S)-3-Methyl-2-oxopentanoic acid + L-Glutamate (R02199, EC 2.6.1.42). Catalysed by branched-chain amino acid aminotransferase: ilvE.

Leucine biosynthesis, 2-oxoisovalerate => 2-oxoisocaproate (module M00432, complete in this genome)
(1) 3-Methyl-2-oxobutanoic acid + Acetyl-CoA => alpha-Isopropylmalate. alpha-Isopropylmalate + CoA <=> Acetyl-CoA + 3-Methyl-2-oxobutanoic acid + H2O (R01213, EC 2.3.3.13). Catalysed by 2-isopropylmalate synthase: leuA (THEYE_A0650), THEYE_A0785.
(2) alpha-Isopropylmalate <=> (2R,3S)-3-Isopropylmalate. alpha-Isopropylmalate <=> 2-Isopropylmaleate + H2O (R03968, EC 4.2.1.33). Catalysed by 3-isopropylmalate/(R)-2-methylmalate dehydratase large subunit: leuC (THEYE_A0867); 3-isopropylmalate/(R)-2-methylmalate dehydratase small subunit: leuD (THEYE_A0115). Then: (2R,3S)-3-Isopropylmalate <=> 2-Isopropylmaleate + H2O (R04001, EC 4.2.1.33). Catalysed by 3-isopropylmalate/(R)-2-methylmalate dehydratase large subunit: leuC; 3-isopropylmalate/(R)-2-methylmalate dehydratase small subunit: leuD.
(3) (2R,3S)-3-Isopropylmalate => 4-Methyl-2-oxopentanoate. (2R,3S)-3-Isopropylmalate + NAD+ <=> (2S)-2-Isopropyl-3-oxosuccinate + NADH + H+ (R04426, EC 1.1.1.85). Catalysed by 3-isopropylmalate dehydrogenase: THEYE_A0114. Then: 4-Methyl-2-oxopentanoate + CO2 <=> (2S)-2-Isopropyl-3-oxosuccinate (R01652). Non-enzymatic.

Isoleucine biosynthesis, pyruvate => 2-oxobutanoate (module M00535, partly present)
(1) Pyruvate => (R)-2-Methylmalate. Reaction R07399. No gene is listed for this step.
(2) (R)-2-Methylmalate => 2-Methylmaleate. (R)-2-Methylmalate <=> 2-Methylmaleate + H2O (R03896, EC 4.2.1.35). Catalysed by 3-isopropylmalate/(R)-2-methylmalate dehydratase large subunit: leuC; 3-isopropylmalate/(R)-2-methylmalate dehydratase small subunit: leuD.
(3) 2-Methylmaleate => D-erythro-3-Methylmalate. 2-Methylmaleate + H2O <=> D-erythro-3-Methylmalate (R03898, EC 4.2.1.35). Catalysed by 3-isopropylmalate/(R)-2-methylmalate dehydratase large subunit: leuC; 3-isopropylmalate/(R)-2-methylmalate dehydratase small subunit: leuD.
(4) D-erythro-3-Methylmalate => 2-Oxobutanoate. 2-Oxobutanoate + CO2 + NADH + H+ <=> D-erythro-3-Methylmalate + NAD+ (R00994, EC 1.1.1.85). Catalysed by 3-isopropylmalate dehydrogenase: THEYE_A0114.

Further reactions
- L-Leucine <=> 4-Methyl-2-oxopentanoate. L-Leucine + 2-Oxoglutarate <=> 4-Methyl-2-oxopentanoate + L-Glutamate (R01090, EC 2.6.1.42). Catalysed by branched-chain amino acid aminotransferase: ilvE.

Modules complete in this genome
- Valine/isoleucine biosynthesis, pyruvate => valine / 2-oxobutanoate => isoleucine (M00019)
- Leucine biosynthesis, 2-oxoisovalerate => 2-oxoisocaproate (M00432)
